MapMan bin: Cytoskeleton organisation > microfilament network > myosin microfilament-based motor protein activities
Species: Manihot esculenta
Database: MapMan bin assignment (MapMan store resource 540)
Identifier: 20.2.4
Parent bin: Cytoskeleton organisation > microfilament network
Child terms with annotated genes: Cytoskeleton organisation > microfilament network > myosin microfilament-based motor protein activities > class XI myosin motor protein (10); Cytoskeleton organisation > microfilament network > myosin microfilament-based motor protein activities > class VIII myosin motor protein (3); Cytoskeleton organisation > microfilament network > myosin microfilament-based motor protein activities > myosin receptor (MyoB) (8); Cytoskeleton organisation > microfilament network > myosin microfilament-based motor protein activities > myosin adaptor protein (MadA) (5); Cytoskeleton organisation > microfilament network > myosin microfilament-based motor protein activities > myosin adaptor protein (MadB) (4)

Cytoskeleton organisation > microfilament network > myosin microfilament-based motor protein activities > class XI myosin motor protein (10):
- LOC110601297 (myosin-6)
- LOC110602813 (myosin-17)
- LOC110603406 (myosin-15)
- LOC110610277 (myosin-6)
- LOC110612307 (myosin-17)
- LOC110621947 (myosin-9)
- LOC110622694 (myosin-9)
- LOC110628127 (myosin-6)
- LOC110629853 (myosin-6)
- manes.08g174100

Cytoskeleton organisation > microfilament network > myosin microfilament-based motor protein activities > class VIII myosin motor protein (3):
LOC110601524, LOC110610506, LOC110612507

Cytoskeleton organisation > microfilament network > myosin microfilament-based motor protein activities > myosin receptor (MyoB) (8):
- LOC110599766 (myosin-binding protein 2)
- LOC110600133 (probable myosin-binding protein 5)
- LOC110601860 (myosin-binding protein 2)
- LOC110605331 (myosin-binding protein 2)
- LOC110611214 (probable myosin-binding protein 4)
- LOC110617052 (probable myosin-binding protein 5)
- LOC110620944 (myosin-binding protein 1)
- LOC110623501 (myosin-binding protein 1)

Cytoskeleton organisation > microfilament network > myosin microfilament-based motor protein activities > myosin adaptor protein (MadA) (5):
- LOC110606990 (uncharacterized LOC110606990)
- LOC110614808 (uncharacterized LOC110614808)
- LOC110617581 (uncharacterized LOC110617581)
- LOC110620785 (uncharacterized LOC110620785)
- LOC110622265 (uncharacterized LOC110622265)

Cytoskeleton organisation > microfilament network > myosin microfilament-based motor protein activities > myosin adaptor protein (MadB) (4):
- LOC110603585 (protein PHOX1)
- LOC110617630 (protein PHOX1)
- manes.s086400
- LOC110600140 (protein PHOX1)
